Monobactam biosynthesis - Quatrionicoccus australiensis
KEGG pathway qau00261
Organism: Quatrionicoccus australiensis (Prokaryotes > Bacteria > Betaproteobacteria > Quatrionicoccus)
Genes are placed on KEGG's reference pathway by orthology. The organism may not use every step.
Class: Metabolism > Biosynthesis of other secondary metabolites

Monobactams are beta-lactam antibiotics containing a monocyclic beta-lactam nucleus, which is structurally different from penicillin and cephalosporin core structures with another fused ring. This diagram shows biosynthesis of nocardicin A, a naturally occurring monobactam, via the pentapeptide formed by condensation of L-4-hydroxyphenylglycine (L-pHPG), L-arginine and L-serine. Other naturally occurring monobactams are also shown but the biosynthetic pathway is not yet fully characterized. Sulfazecin and other 3-aminomonobactamic acid derivatives are derived from serine or threonine, and tabtoxinine-beta-lactam is a phytotoxin. Aztreonam, a synthetic monobactam originally isolated as SQ 26,180 from Chromobacterium violaceum, is the first clinically used monobactam.

## Reactions
  L-Aspartate => 4-Phospho-L-aspartate. ATP + L-Aspartate <=> ADP + 4-Phospho-L-aspartate (R00480, EC 2.7.2.4). Catalysed by aspartate kinase: KI612_10790.
  Sulfate => Adenylyl sulfate. ATP + Sulfate <=> Diphosphate + Adenylyl sulfate (R00529, EC 2.7.7.4). Catalysed by sulfate adenylyltransferase subunit 1: cysN (KI612_07325); sulfate adenylyltransferase subunit 2: cysD (KI612_07330).
  Pyruvate + L-Aspartate 4-semialdehyde => (2S,4S)-4-Hydroxy-2,3,4,5-tetrahydrodipicolinate. L-Aspartate 4-semialdehyde + Pyruvate <=> (2S,4S)-4-Hydroxy-2,3,4,5-tetrahydrodipicolinate + H2O (R10147, EC 4.3.3.7). Catalysed by 4-hydroxy-tetrahydrodipicolinate synthase: dapA (KI612_16015).
  (2S,4S)-4-Hydroxy-2,3,4,5-tetrahydrodipicolinate => 2,3,4,5-Tetrahydrodipicolinate. 2,3,4,5-Tetrahydrodipicolinate + NAD+ + H2O <=> (2S,4S)-4-Hydroxy-2,3,4,5-tetrahydrodipicolinate + NADH + H+ (R04198, EC 1.17.1.8). Catalysed by 4-hydroxy-tetrahydrodipicolinate reductase: dapB (KI612_15695).
  (2S,4S)-4-Hydroxy-2,3,4,5-tetrahydrodipicolinate => 2,3,4,5-Tetrahydrodipicolinate. 2,3,4,5-Tetrahydrodipicolinate + NADP+ + H2O <=> (2S,4S)-4-Hydroxy-2,3,4,5-tetrahydrodipicolinate + NADPH + H+ (R04199, EC 1.17.1.8). Catalysed by 4-hydroxy-tetrahydrodipicolinate reductase: dapB.
  (S)-4-Hydroxymandelate => 4-Hydroxyphenylglyoxylate. (S)-4-Hydroxymandelate + Oxygen <=> 4-Hydroxyphenylglyoxylate + Hydrogen peroxide (R06633, EC 1.1.3.46). Catalysed by 4-hydroxymandelate oxidase: KI612_03440.

## Other genes on the map
  asd (KI612_15895): aspartate-semialdehyde dehydrogenase [K00133; EC 1.2.1.11]

## Compounds on the reference map, across all species
S-Adenosyl-L-methionine; Pyruvate; L-Aspartate; Sulfate; L-Arginine; L-Serine; L-Tyrosine; L-Threonine; Adenylyl sulfate; L-Aspartate 4-semialdehyde; Isonocardicin A; 3-(4-Hydroxyphenyl)pyruvate; Nocardicin E; Nocardicin A; 4-Phospho-L-aspartate; (S)-4-Hydroxymandelate; 4-Hydroxyphenylglyoxylate; 2,3,4,5-Tetrahydrodipicolinate; N-Acetyl-L-2-amino-6-oxopimelate; L-4-Hydroxyphenylglycine; SQ 26180; Nocardicin C; Isonocardicin C; Nocardicin G; (2S,4S)-4-Hydroxy-2,3,4,5-tetrahydrodipicolinate; C20911; C20912; C20913; C20914; C20915; C20916; Tabtoxin; Tabtoxinine-beta-lactam; Isotabtoxin; Tabtoxinine-delta-lactam; N1-Acetyl-tabtoxinine-beta-lactam; Sulfazecin; MM 42842; 3alpha-Hydroxy-3-aminoacylmonobactamic acid

## Related pathways
  Alanine, aspartate and glutamate metabolism; Glycine, serine and threonine metabolism; Lysine biosynthesis; Phenylalanine, tyrosine and tryptophan biosynthesis
